AGORA2 Cronobacter sakazakii ES15: Taurine and hypotaurine metabolism
Organism: Cronobacter sakazakii ES15
3 reactions and 6 genes.

1. 3-Sulfoalanine Carboxy-Lyase, EC 4.1.1.15, 4.1.1.29
   L-cysteate(1-) + H+ => CO2 + Taurine  (cytosol)
   Genes: speA [WP_004385640.1]

2. L-arginine:taurine amidinotransferase
   L-arginine + Taurine <=> Ornithine + Taurocyamine  (cytosol)
   Genes: ES15_RS05340 or tal [WP_007893829.1] or ES15_RS09160 or ES15_RS16565 or tal [WP_004386273.1]

3. Hypotaurine:NAD+ Oxidoreductase
   H2O + Hypotaurine + NAD+ <=> H+ + NADH + Taurine  (cytosol)
   Genes: WP_007852840.1